One subsystem of EMBL GEMs Loktanella cinnabarina LL 001, a genome-scale metabolic model of Loktanella cinnabarina LL 001: 3 reactions and 3 genes.
The model file names no subsystems; reactions are grouped by the subsystem or pathway that their identifiers have in BiGG, VMH, KEGG or MetaCyc, so a group may be only a fragment of its pathway.

1. Dehydrogluconokinase, EC 2.7.1.13
   ATP + 2 H+ + 2-Dehydro-D-gluconate => ADP + 6-Phospho-2-dehydro-D-gluconate  (cytosol)

2. Phosphogluconate 2 dehydrogenase, EC 1.1.1.43
   NADPH + 6-Phospho-2-dehydro-D-gluconate <=> 6-Phospho-D-gluconate + 2 H+ + NADP+  (cytosol)
   Genes: WP_021694800.1

3. GADktpp, EC 1.1.99.3
   FAD [cytosol] + D-Gluconate [periplasm] <=> FADH2 [cytosol] + 2-Dehydro-D-gluconate [periplasm]
   Genes: WP_021695542.1 and WP_045320437.1

Subsystem: Glycolysis